Valine, leucine and isoleucine biosynthesis in Naumovozyma castellii
Subsystem of ecModel_batch (Yeast-Species-GEMs, ec_Naumovozyma_castellii_GEM), a genome-scale metabolic model of Naumovozyma castellii. It holds 34 reactions and 12 genes.

1. L-serine deaminase (r_0689), EC 4.3.1.17, 4.3.1.19
   L-serine => ammonium + pyruvate  (cytoplasm)
   Genes: NCAS0A15330

2. L-threonine deaminase (r_0692), EC 4.3.1.17, 4.3.1.19
   L-threonine => 2-oxobutanoate + ammonium  (cytoplasm)
   Genes: NCAS0A15330

3. 2-oxo-4-methyl-3-carboxypentanoate decarboxylation (No1) (r_0030No1)
   (2S)-2-isopropyl-3-oxosuccinate [mitochondrion] + H+ [mitochondrion] + 2.2474e-07 prot_G0VL14 [cytoplasm] => 4-methyl-2-oxopentanoate [mitochondrion] + CO2 [mitochondrion]
   Genes: BAT1

4. leucine transaminase (reversible) (No1) (r_0700_REVNo1)
   4-methyl-2-oxopentanoate [mitochondrion] + L-glutamate [mitochondrion] + 2.584e-07 prot_G0VL14 [cytoplasm] => 2-oxoglutarate [mitochondrion] + L-leucine [mitochondrion]
   Genes: BAT1

5. isoleucine transaminase (No1) (r_0664No1)
   2-oxoglutarate [mitochondrion] + L-isoleucine [mitochondrion] + 2.584e-07 prot_G0VL14 [cytoplasm] => (S)-3-methyl-2-oxopentanoate [mitochondrion] + L-glutamate [mitochondrion]
   Genes: BAT1

6. isoleucine transaminase (reversible) (No1) (r_0664_REVNo1)
   (S)-3-methyl-2-oxopentanoate [mitochondrion] + L-glutamate [mitochondrion] + 2.584e-07 prot_G0VL14 [cytoplasm] => 2-oxoglutarate [mitochondrion] + L-isoleucine [mitochondrion]
   Genes: BAT1

7. leucine transaminase (No1) (r_0700No1)
   2-oxoglutarate [mitochondrion] + L-leucine [mitochondrion] + 3.0933e-07 prot_G0VL14 [cytoplasm] => 4-methyl-2-oxopentanoate [mitochondrion] + L-glutamate [mitochondrion]
   Genes: BAT1

8. valine transaminase, mitochondiral (reversible) (No1) (r_1088_REVNo1)
   3-methyl-2-oxobutanoate [mitochondrion] + L-glutamate [mitochondrion] + 2.584e-07 prot_G0VL14 [cytoplasm] => 2-oxoglutarate [mitochondrion] + L-valine [mitochondrion]
   Genes: BAT1

9. valine transaminase, mitochondiral (No1) (r_1088No1)
   2-oxoglutarate [mitochondrion] + L-valine [mitochondrion] + 2.2474e-07 prot_G0VL14 [cytoplasm] => 3-methyl-2-oxobutanoate [mitochondrion] + L-glutamate [mitochondrion]
   Genes: BAT1

10. 2-isopropylmalate synthase (r_0025), EC 2.3.3.13
   3-methyl-2-oxobutanoate + acetyl-CoA + H2O => 2-isopropylmalate + CoA + H+  (mitochondrion)
   Genes: LEU4

11. acetolactate synthase (arm) (arm_r_0097)
   H+ + 2 pyruvate => pmet_r_0097  (mitochondrion)
   Genes: (ILV6 and NCAS0F01500) or NCAS0F01500

12. acetolactate synthase (No1) (r_0097No1)
   3.4507e-05 prot_G0VDA9 [cytoplasm] + 3.4507e-05 prot_G0VGL3 [cytoplasm] + pmet_r_0097 [mitochondrion] => 2-acetyllactic acid [mitochondrion] + CO2 [mitochondrion]
   Genes: ILV6 and NCAS0F01500

13. acetohydroxy acid isomeroreductase (No1) (r_0096No1)
   2-acetyllactic acid [mitochondrion] + H+ [mitochondrion] + NADPH [mitochondrion] + 0.00039683 prot_G0VKQ6 [cytoplasm] => (R)-2,3-dihydroxy-3-methylbutanoate [mitochondrion] + NADP(+) [mitochondrion]
   Genes: ILV5

14. dihydroxy-acid dehydratase (2,3-dihydroxy-3-methylbutanoate) (r_0352), EC 4.2.1.9
   (R)-2,3-dihydroxy-3-methylbutanoate => 3-methyl-2-oxobutanoate + H2O  (mitochondrion)
   Genes: ILV3

15. acetolactate synthase (No2) (r_0097No2)
   3.4507e-05 prot_G0VGL3 [cytoplasm] + pmet_r_0097 [mitochondrion] => 2-acetyllactic acid [mitochondrion] + CO2 [mitochondrion]
   Genes: NCAS0F01500

16. L-threonine deaminase (No1) (r_0693No1)
   L-threonine [mitochondrion] + 9.6787e-07 prot_G0V931 [cytoplasm] => 2-oxobutanoate [mitochondrion] + ammonium [mitochondrion]
   Genes: ILV1

17. 2-aceto-2-hydroxybutanoate synthase (arm) (arm_r_0016)
   2-oxobutanoate + H+ + pyruvate => pmet_r_0016  (mitochondrion)
   Genes: (ILV6 and NCAS0F01500) or NCAS0F01500

18. 2-aceto-2-hydroxybutanoate synthase (No1) (r_0016No1)
   pmet_r_0016 [mitochondrion] + 1.7253e-05 prot_G0VDA9 [cytoplasm] + 1.7253e-05 prot_G0VGL3 [cytoplasm] => (S)-2-acetyl-2-hydroxybutanoate [mitochondrion] + CO2 [mitochondrion]
   Genes: ILV6 and NCAS0F01500

19. ketol-acid reductoisomerase (2-aceto-2-hydroxybutanoate) (No1) (r_0669No1)
   (S)-2-acetyl-2-hydroxybutanoate [mitochondrion] + H+ [mitochondrion] + NADPH [mitochondrion] + 0.00039683 prot_G0VKQ6 [cytoplasm] => (2R,3R)-2,3-dihydroxy-3-methylpentanoate [mitochondrion] + NADP(+) [mitochondrion]
   Genes: ILV5

20. dihydroxy-acid dehydratase (2,3-dihydroxy-3-methylpentanoate) (r_0353), EC 4.2.1.9
   (2R,3R)-2,3-dihydroxy-3-methylpentanoate => (S)-3-methyl-2-oxopentanoate + H2O  (mitochondrion)
   Genes: ILV3

21. 2-aceto-2-hydroxybutanoate synthase (No2) (r_0016No2)
   pmet_r_0016 [mitochondrion] + 1.7253e-05 prot_G0VGL3 [cytoplasm] => (S)-2-acetyl-2-hydroxybutanoate [mitochondrion] + CO2 [mitochondrion]
   Genes: NCAS0F01500

22. 2-isopropylmalate synthase (r_0024), EC 2.3.3.13
   3-methyl-2-oxobutanoate + acetyl-CoA + H2O => 2-isopropylmalate + CoA + H+  (cytoplasm)
   Genes: LEU4 or LEU9

23. 2-isopropylmalate hydratase (reversible) (No1) (r_0023_REVNo1)
   2-isopropylmalate + 2.9965e-05 prot_G0V616 => 2-isopropylmaleic acid + H2O  (cytoplasm)
   Genes: NCAS0A03480

24. 2-isopropylmalate hydratase (No1) (r_0023No1)
   2-isopropylmaleic acid + H2O + 2.9965e-05 prot_G0V616 => 2-isopropylmalate  (cytoplasm)
   Genes: NCAS0A03480

25. 3-isopropylmalate dehydratase (reversible) (No1) (r_0060_REVNo1)
   2-isopropylmaleic acid + H2O + 2.9965e-05 prot_G0V616 => (2R,3S)-3-isopropylmalate  (cytoplasm)
   Genes: NCAS0A03480

26. 3-isopropylmalate dehydratase (No1) (r_0060No1)
   (2R,3S)-3-isopropylmalate + 2.9965e-05 prot_G0V616 => 2-isopropylmaleic acid + H2O  (cytoplasm)
   Genes: NCAS0A03480

27. 3-isopropylmalate dehydrogenase (No1) (r_0061No1)
   (2R,3S)-3-isopropylmalate + NAD + 3.0694e-05 prot_G0VDB5 => (2S)-2-isopropyl-3-oxosuccinate + H+ + NADH  (cytoplasm)
   Genes: LEU2

28. 2-oxo-4-methyl-3-carboxypentanoate decarboxylation (r_0029), EC 2.6.1.42
   (2S)-2-isopropyl-3-oxosuccinate + H+ => 4-methyl-2-oxopentanoate + CO2  (cytoplasm)
   Genes: BAT2

29. leucine transaminase (reversible) (r_0699_REV), EC 2.6.1.42
   4-methyl-2-oxopentanoate + L-glutamate => 2-oxoglutarate + L-leucine  (cytoplasm)
   Genes: BAT2

30. isoleucine transaminase (r_0663), EC 2.6.1.42
   2-oxoglutarate + L-isoleucine => (S)-3-methyl-2-oxopentanoate + L-glutamate  (cytoplasm)
   Genes: BAT2

31. isoleucine transaminase (reversible) (r_0663_REV), EC 2.6.1.42
   (S)-3-methyl-2-oxopentanoate + L-glutamate => 2-oxoglutarate + L-isoleucine  (cytoplasm)
   Genes: BAT2

32. leucine transaminase (r_0699), EC 2.6.1.42
   2-oxoglutarate + L-leucine => 4-methyl-2-oxopentanoate + L-glutamate  (cytoplasm)
   Genes: BAT2

33. valine transaminase (reversible) (r_1087_REV), EC 2.6.1.42
   3-methyl-2-oxobutanoate + L-glutamate => 2-oxoglutarate + L-valine  (cytoplasm)
   Genes: BAT2

34. valine transaminase (r_1087), EC 2.6.1.42
   2-oxoglutarate + L-valine => 3-methyl-2-oxobutanoate + L-glutamate  (cytoplasm)
   Genes: BAT2

Genes: LEU4, LEU9, BAT2, ILV3, NCAS0A15330, ILV6, NCAS0F01500, NCAS0A03480, BAT1, LEU2, ILV5, ILV1